L-proline biosynthesis in Alkanindiges hydrocarboniclasticus

Class: Amino-acid biosynthesis. Proteins placed by automatic annotation (unreviewed entries).

Sub-pathway: L-glutamate 5-semialdehyde from L-glutamate
Step 1 of 2: glutamate 5-kinase (EC 2.7.2.11). Genes: proB (BKE30_08650, A0A1S8CV25)
  L-glutamate + ATP = L-glutamyl 5-phosphate + ADP [RHEA:14877]
Step 2 of 2: glutamate-5-semialdehyde dehydrogenase (EC 1.2.1.41). Genes: proA (BKE30_02800, A0A1S8CY67)
  L-glutamate 5-semialdehyde + phosphate + NADP(+) = L-glutamyl 5-phosphate + NADPH + H(+) [RHEA:19541]

Sub-pathway: L-proline from L-glutamate 5-semialdehyde
Step 1 of 1: pyrroline-5-carboxylate reductase (EC 1.5.1.2). Genes: proC (BKE30_01635, A0A1S8CXW6)
  L-proline + NAD(+) = (S)-1-pyrroline-5-carboxylate + NADH + 2 H(+) [RHEA:14105]
  L-proline + NADP(+) = (S)-1-pyrroline-5-carboxylate + NADPH + 2 H(+) [RHEA:14109]
